Biotin biosynthesis in Phycicoccus elongatus Lp2

Class: Cofactor biosynthesis. Proteins placed by automatic annotation (unreviewed entries).

Sub-pathway: 7,8-diaminononanoate from 8-amino-7-oxononanoate (SAM route)
Step 1 of 1: adenosylmethionine--8-amino-7-oxononanoate transaminase (EC 2.6.1.62). Genes: bioA (BN10_1390005, N0DY40)
  (8S)-8-amino-7-oxononanoate + S-adenosyl-L-methionine = S-adenosyl-4-methylsulfanyl-2-oxobutanoate + (7R,8S)-7,8-diammoniononanoate [RHEA:16861]

Sub-pathway: biotin from 7,8-diaminononanoate
Step 1 of 2: dethiobiotin synthase (EC 6.3.3.3). Genes: bioD (BN10_1390013, N0E0C9)
  (7R,8S)-7,8-diammoniononanoate + CO2 + ATP = (4R,5S)-dethiobiotin + ADP + phosphate + 3 H(+) [RHEA:15805]
Step 2 of 2: biotin synthase (EC 2.8.1.6). Genes: bioB (BN10_1390002, N0E0G4)
  (4R,5S)-dethiobiotin + (sulfur carrier)-SH + 2 reduced [2Fe-2S]-[ferredoxin] + 2 S-adenosyl-L-methionine = (sulfur carrier)-H + biotin + 2 5'-deoxyadenosine + 2 L-methionine + 2 oxidized [2Fe-2S]-[ferredoxin] [RHEA:22060]
